Organism: Xanthomonas campestris pv. campestris str. ATCC 33913. Proteins placed by automatic annotation (unreviewed entries).

Sub-pathway: L-serine from 3-phospho-D-glycerate
Step 1 of 3: phosphoglycerate dehydrogenase (EC 1.1.1.95); 2-oxoglutarate reductase (EC 1.1.1.399). Genes: serA (XCC1825, Q8P9M8)
  (2R)-3-phosphoglycerate + NAD(+) = 3-phosphooxypyruvate + NADH + H(+) [RHEA:12641]
  (R)-2-hydroxyglutarate + NAD(+) = 2-oxoglutarate + NADH + H(+) [RHEA:49612]

Pathway: L-serine biosynthesis (amino-acid biosynthesis) in Xanthomonas campestris pv. campestris str. ATCC 33913.
